Fatty acid beta-oxidation in Gambusia affinis

Class: Lipid metabolism. Proteins placed by automatic annotation (unreviewed entries).

Member: carnitine O-palmitoyltransferase (EC 2.3.1.21). Genes: CCH79_00012320 (A0A315UPZ1), CCH79_00015683 (A0A315W651)
  (R)-carnitine + hexadecanoyl-CoA = O-hexadecanoyl-(R)-carnitine + CoA [RHEA:12661]
Member: carnitine O-palmitoyltransferase (EC 2.3.1.21); carnitine O-octanoyltransferase (EC 2.3.1.137). Genes: CCH79_00011032 (A0A315UU28)
  (R)-carnitine + hexadecanoyl-CoA = O-hexadecanoyl-(R)-carnitine + CoA [RHEA:12661]
  octanoyl-CoA + (R)-carnitine = O-octanoyl-(R)-carnitine + CoA [RHEA:17177]
  4,8-dimethylnonanoyl-CoA + (R)-carnitine = O-4,8-dimethylnonanoyl-(R)-carnitine + CoA [RHEA:44860]
  tetradecanoyl-CoA + (R)-carnitine = O-tetradecanoyl-(R)-carnitine + CoA [RHEA:44832]
  (5Z)-tetradecenoyl-CoA + (R)-carnitine = O-(5Z)-tetradecenoyl-(R)-carnitine + CoA [RHEA:44852]
  eicosanoyl-CoA + (R)-carnitine = O-eicosanoyl-(R)-carnitine + CoA [RHEA:44844]
  (R)-carnitine + (9Z)-octadecenoyl-CoA = O-(9Z)-octadecenoyl-(R)-carnitine + CoA [RHEA:44856]
  (9Z)-tetradecenoyl-CoA + (R)-carnitine = O-(9Z)-tetradecenoyl-(R)-carnitine + CoA [RHEA:44848]
  dodecanoyl-CoA + (R)-carnitine = O-dodecanoyl-R-carnitine + CoA [RHEA:40279]
  decanoyl-CoA + (R)-carnitine = O-decanoyl-(R)-carnitine + CoA [RHEA:44828]
  (R)-carnitine + octadecanoyl-CoA = O-octadecanoyl-(R)-carnitine + CoA [RHEA:44840]
Member: carnitine O-palmitoyltransferase (EC 2.3.1.21). Genes: CCH79_00010045 (A0A315VMX7)
  (R)-carnitine + hexadecanoyl-CoA = O-hexadecanoyl-(R)-carnitine + CoA [RHEA:12661]
  4,8-dimethylnonanoyl-CoA + (R)-carnitine = O-4,8-dimethylnonanoyl-(R)-carnitine + CoA [RHEA:44860]
Member: enoyl-CoA hydratase (EC 4.2.1.17); long-chain-3-hydroxyacyl-CoA dehydrogenase (EC 1.1.1.211). Genes: CCH79_00007982 (A0A315W1C3)
  a (3S)-3-hydroxyacyl-CoA = a (2E)-enoyl-CoA + H2O [RHEA:16105]
  a 4-saturated-(3S)-3-hydroxyacyl-CoA = a (3E)-enoyl-CoA + H2O [RHEA:20724]
  (3S)-hydroxyhexadecanoyl-CoA + NAD(+) = 3-oxohexadecanoyl-CoA + NADH + H(+) [RHEA:31159]
  (3S)-hydroxydecanoyl-CoA + NAD(+) = 3-oxodecanoyl-CoA + NADH + H(+) [RHEA:31187]
  (3S)-hydroxyhexadecanoyl-CoA = (2E)-hexadecenoyl-CoA + H2O [RHEA:31163]
  (3S)-hydroxyoctanoyl-CoA + NAD(+) = 3-oxooctanoyl-CoA + NADH + H(+) [RHEA:31195]
  (3S)-3-hydroxydodecanoyl-CoA = (2E)-dodecenoyl-CoA + H2O [RHEA:31075]
  (3S)-hydroxyoctanoyl-CoA = (2E)-octenoyl-CoA + H2O [RHEA:31199]
  (3S)-3-hydroxydodecanoyl-CoA + NAD(+) = 3-oxododecanoyl-CoA + NADH + H(+) [RHEA:31179]
  (3S)-hydroxytetradecanoyl-CoA + NAD(+) = 3-oxotetradecanoyl-CoA + NADH + H(+) [RHEA:31167]
  1'-[1,2-di-(9Z,12Z-octadecadienoyl)-sn-glycero-3-phospho]-3'-[1-(9Z,12Z-octadecadienoyl)-sn-glycero-3-phospho]-glycerol + hexadecanoyl-CoA = 1'-[1,2-di-(9Z,12Z-octadecadienoyl)-sn-glycero-3-phospho]-3'-[1-(9Z,12Z-octadecadienoyl)-2-hexadecanoyl-sn-glycero-3-phospho]-glycerol + CoA [RHEA:43680]
  1'-[1,2-di-(9Z,12Z-octadecadienoyl)-sn-glycero-3-phospho]-3'-[1-(9Z,12Z-octadecadienoyl)-sn-glycero-3-phospho]-glycerol + (9Z)-octadecenoyl-CoA = 1'-[1,2-di-(9Z,12Z-octadecadienoyl)-sn-glycero-3-phospho]-3'-[1-(9Z,12Z-octadecadienoyl)-2-(9Z-octadecenoyl)-sn-glycero-3-phospho]-glycerol + CoA [RHEA:43676]
  1'-[1,2-di-(9Z,12Z-octadecadienoyl)-sn-glycero-3-phospho]-3'-[1-(9Z,12Z-octadecadienoyl)-sn-glycero-3-phospho]-glycerol + (9Z,12Z)-octadecadienoyl-CoA = 1',3'-bis-[1,2-di-(9Z,12Z-octadecadienoyl)-sn-glycero-3-phospho]-glycerol + CoA [RHEA:43672]
  a long-chain (3S)-3-hydroxy fatty acyl-CoA + NAD(+) = a long-chain 3-oxo-fatty acyl-CoA + NADH + H(+) [RHEA:52656]
Member: carnitine O-octanoyltransferase (EC 2.3.1.137). Genes: CCH79_00011021 (A0A315VLT2)
  octanoyl-CoA + (R)-carnitine = O-octanoyl-(R)-carnitine + CoA [RHEA:17177]
  4,8-dimethylnonanoyl-CoA + (R)-carnitine = O-4,8-dimethylnonanoyl-(R)-carnitine + CoA [RHEA:44860]
Member: 3-hydroxyacyl-CoA dehydrogenase (EC 1.1.1.35); enoyl-CoA hydratase (EC 4.2.1.17); Delta(3)-Delta(2)-enoyl-CoA isomerase (EC 5.3.3.8). Genes: CCH79_00002860 (A0A315W744)
  a (3S)-3-hydroxyacyl-CoA + NAD(+) = a 3-oxoacyl-CoA + NADH + H(+) [RHEA:22432]
  a 4-saturated-(3S)-3-hydroxyacyl-CoA = a (3E)-enoyl-CoA + H2O [RHEA:20724]
  a (3E)-enoyl-CoA = a 4-saturated (2E)-enoyl-CoA [RHEA:45228]
  a (3Z)-enoyl-CoA = a 4-saturated (2E)-enoyl-CoA [RHEA:45900]
  (3S)-hydroxyhexadecanoyl-CoA + NAD(+) = 3-oxohexadecanoyl-CoA + NADH + H(+) [RHEA:31159]
  (3S)-hydroxyhexanoyl-CoA = (2E)-hexenoyl-CoA + H2O [RHEA:30547]
  (3S)-hydroxydecanoyl-CoA = (2E)-decenoyl-CoA + H2O [RHEA:31191]
  (3S)-hydroxydecanoyl-CoA + NAD(+) = 3-oxodecanoyl-CoA + NADH + H(+) [RHEA:31187]
  (3E)-decenoyl-CoA = (2E)-decenoyl-CoA [RHEA:45752]
  (3E)-hexenoyl-CoA = (2E)-hexenoyl-CoA [RHEA:45736]
  (3S)-hydroxyhexadecanoyl-CoA = (2E)-hexadecenoyl-CoA + H2O [RHEA:31163]
  (3E,5Z)-tetradecadienoyl-CoA = (2E,5Z)-tetradecadienoyl-CoA [RHEA:47464]
  (3E,5Z)-octadienoyl-CoA = (2E,5Z)-octadienoyl-CoA [RHEA:49932]
  (3Z)-hexenoyl-CoA = (2E)-hexenoyl-CoA [RHEA:45748]
  (2E)-hexadecenedioyl-CoA + H2O = (3S)-hydroxyhexadecanedioyl-CoA [RHEA:40259]
  (2S,3S)-3-hydroxy-2-methylbutanoyl-CoA = (2E)-2-methylbut-2-enoyl-CoA + H2O [RHEA:31119]
  (3S)-hydroxyhexadecanedioyl-CoA + NAD(+) = 3-oxohexadecanedioyl-CoA + NADH + H(+) [RHEA:40267]
Member. Genes: CCH79_00008641 (A0A315UTW8), CCH79_00003082 (A0A315VEH4), CCH79_00001688 (A0A315VR61)
  4,8-dimethylnonanoyl-CoA + (R)-carnitine = O-4,8-dimethylnonanoyl-(R)-carnitine + CoA [RHEA:44860]
Member. Genes: CCH79_00019649 (A0A315VT48)
  (3E,5Z)-octadienoyl-CoA = (2E,4E)-octadienoyl-CoA [RHEA:45244]
  (3E,5Z,8Z,11Z,14Z)-eicosapentaenoyl-CoA = (2E,4E,8Z,11Z,14Z)-eicosapentaenoyl-CoA [RHEA:45224]
Other members. Genes: CCH79_00007070 (A0A315V818)
